One subsystem of EMBL GEMs Nitrosospira lacus APG3, a genome-scale metabolic model of Nitrosospira lacus APG3: 15 reactions and 11 genes.
The model file names no subsystems; reactions are grouped by the subsystem or pathway that their identifiers have in BiGG, VMH, KEGG or MetaCyc, so a group may be only a fragment of its pathway.

- H+ + 2 Pyruvate => (S)-2-Acetolactate + CO2 in the cytosol. Acetolactate synthase (EC 2.2.1.6), encoded by WP_004174906.1 and WP_004174909.1.
- (R)-2,3-Dihydroxy-3-methylbutanoate + NADP+ <=> (S)-2-Acetolactate + H+ + NADPH in the cytosol. Ketol-acid reductoisomerase (2,3-dihydroxy-3-methylbutanoate) (EC 1.1.1.86), encoded by WP_004174904.1.
- (R)-2,3-Dihydroxy-3-methylbutanoate => 3-Methyl-2-oxobutanoate + H2O in the cytosol. Dihydroxy-acid dehydratase (2,3-dihydroxy-3-methylbutanoate) (EC 4.2.1.9), encoded by WP_004178155.1 or WP_004179042.1.
- 3-Methyl-2-oxobutanoate + Acetyl-CoA + H2O => 3-Carboxy-3-hydroxy-4-methylpentanoate + CoA + H+ in the cytosol. 2-isopropylmalate synthase (EC 2.3.3.13), encoded by WP_004174877.1.
- 2-Isopropylmaleate + H2O <=> 3-Carboxy-3-hydroxy-4-methylpentanoate in the cytosol. 2-isopropylmalate hydratase (EC 4.2.1.33), encoded by WP_004179986.1 and WP_004179990.1.
- 2-Oxoglutarate + L-Valine <=> 3-Methyl-2-oxobutanoate + L-Glutamate in the cytosol. Valine transaminase (EC 2.6.1.6), encoded by WP_004177179.1.
- 2-Oxoglutarate + L-Isoleucine <=> (S)-3-Methyl-2-oxopentanoate + L-Glutamate in the cytosol. Isoleucine transaminase (EC 2.6.1.42), encoded by WP_004177179.1.
- 4-Methyl-2-oxopentanoate + L-Glutamate => 2-Oxoglutarate + L-Leucine in the cytosol. Leucine transaminase (irreversible) (EC 2.6.1.67), encoded by WP_004177179.1.
- 3-Carboxy-2-hydroxy-4-methylpentanoate + NAD+ => 3-Carboxy-4-methyl-2-oxopentanoate + H+ + NADH in the cytosol. 3-isopropylmalate dehydrogenase (EC 1.1.1.85), encoded by WP_004179984.1.
- 3-Carboxy-4-methyl-2-oxopentanoate + H+ => 4-Methyl-2-oxopentanoate + CO2 in the cytosol. 2-Oxo-4-methyl-3-carboxypentanoate decarboxylation (EC 1.1.1.85), spontaneous (no gene).
- 3-Carboxy-2-hydroxy-4-methylpentanoate <=> 2-Isopropylmaleate + H2O in the cytosol. 3-isopropylmalate dehydratase (EC 4.2.1.33), encoded by WP_004179986.1 and WP_004179990.1.
- L-Threonine => 2-Oxobutanoate + Ammonium in the cytosol. L-threonine deaminase (EC 4.3.1.19), encoded by WP_004174842.1.
- 2-Oxobutanoate + H+ + Pyruvate => (S)-2-Aceto-2-hydroxybutanoate + CO2 in the cytosol. 2-aceto-2-hydroxybutanoate synthase (EC 2.2.1.6), encoded by WP_004174906.1 and WP_004174909.1.
- (S)-2-Aceto-2-hydroxybutanoate + H+ + NADPH <=> (R)-2,3-Dihydroxy-3-methylpentanoate + NADP+ in the cytosol. Ketol-acid reductoisomerase (2-Acetolactate) (EC 1.1.1.86), encoded by WP_004174904.1.
- (R)-2,3-Dihydroxy-3-methylpentanoate => (S)-3-Methyl-2-oxopentanoate + H2O in the cytosol. Dihydroxy-acid dehydratase (2,3-dihydroxy-3-methylpentanoate) (EC 4.2.1.9), encoded by WP_004178155.1 or WP_004179042.1.

Subsystem: Valine, leucine, and isoleucine metabolism